Reactions with no subsystem in Haemonchus contortus (part 5 of 5)
Subsystem of Haecon_GEMv07 (haecon-GEM), a genome-scale metabolic model of Haemonchus contortus. It holds 747 reactions and 87 genes.

598. Vitamin K:oxidized-dithiothreitol oxidoreductase (MAR09539)
   vitamin K + H2O + oxidized dithiothreitol -> vitamin K epoxide + dithiothreitol  (cytosol)
   Genes: V3C99_002559 or V3C99_002562

599. Transport of PhePheThr, Extracellular (MAR10885)
   H+ [extracellular] + Phenylalanyl-Phenylalaninyl-Threonine [extracellular] <-> H+ [cytosol] + Phenylalanyl-Phenylalaninyl-Threonine [cytosol]
   Genes: V3C99_005060

600. Transport of ProGlnPro, Extracellular (MAR10897)
   H+ [extracellular] + Prolyl-Glutaminyl-Proline [extracellular] <-> H+ [cytosol] + Prolyl-Glutaminyl-Proline [cytosol]
   Genes: V3C99_005060

601. Transport of SerArgTrp, Extracellular (MAR10910)
   H+ [extracellular] + Seryl-Arginyl-Tryptophan [extracellular] <-> H+ [cytosol] + Seryl-Arginyl-Tryptophan [cytosol]
   Genes: V3C99_005060

602. MAR01865
   2 Na+ [extracellular] + taurocholate [extracellular] -> 2 Na+ [cytosol] + taurocholate [cytosol]
   Genes: V3C99_000669 or V3C99_010964
   Evidence: PMID 11076396, 11819755, 17404808, 6384004

603. UDP-alpha-D-galactose:N-acylsphingosine D-galactosyltransferase (MAR00921)
   ceramide pool + UDP-galactose -> D-galactosyl-N-acylsphingosine + H+ + UDP  (endoplasmic reticulum)
   Genes: V3C99_007540
   Evidence: PMID 9125199, 423891

604. melatonin,NADPH---hemoprotein reductase:oxygen oxidoreductase (MAR04548)
   6-hydroxymelatonin + H+ <-> hydroxide + melatonin  (cytosol)
   Genes: V3C99_012815 or V3C99_013232 or V3C99_013894 or V3C99_015041
   Evidence: PMID 12044950

605. Transport of AsnTyrGly, Extracellular (MAR10771)
   H+ [extracellular] + Asparaginyl-Tyrosyl-Glycine [extracellular] <-> H+ [cytosol] + Asparaginyl-Tyrosyl-Glycine [cytosol]
   Genes: V3C99_005060

606. D-Proline:oxygen oxidoreductase (MAR08608)
   D-proline + O2 -> 1-pyrroline-2-carboxylate + H+ + H2O2  (cytosol)
   Genes: V3C99_006169 or V3C99_015739

607. Transport of Glycylproline by the Apical Pept1 Amino Acid Transporters (MAR06913)
   H+ [extracellular] + Glycylproline [extracellular] -> H+ [cytosol] + Glycylproline [cytosol]
   Genes: V3C99_005060
   Evidence: PMID 7858848, 14965252, 14977407, 10330047

608. Palmitoyl Coenzyme A Hydrolase (MAR02507)
   tetracosanoyl-CoA + H2O <-> lignocerate + CoA + H+  (mitochondria)
   Genes: V3C99_017659
   Evidence: PMID 10092594, 10578051, 16103133, 16940157, 9153233

609. Bile Acid Coenzyme A: Amino Acid N-Acyltransferase (MAR00085)
   chenodeoxycholoyl-CoA + glycine -> CoA + glycochenodeoxycholate  (peroxisome)
   Genes: V3C99_017659

610. MAR05992
   AKG [extracellular] + 3 Na+ [extracellular] -> AKG [cytosol] + 3 Na+ [cytosol]
   Genes: V3C99_002346 or V3C99_002695 or V3C99_010057
   Evidence: PMID 12739168, 12915942

611. Transport of ThrArgTyr, Extracellular (MAR10916)
   H+ [extracellular] + Threonyl-Arginyl-Tyrosine [extracellular] <-> H+ [cytosol] + Threonyl-Arginyl-Tyrosine [cytosol]
   Genes: V3C99_005060

612. Transport of Phetyr, Extracellular (MAR10890)
   H+ [extracellular] + Phenylalanyl-Tyrosine [extracellular] <-> H+ [cytosol] + Phenylalanyl-Tyrosine [cytosol]
   Genes: V3C99_005060

613. 3-dehydro-lithocholic acid transport via sodium cotransport (MAR12160)
   2 Na+ [extracellular] + 3-dehydro-Lithocholate [extracellular] -> 2 Na+ [cytosol] + 3-dehydro-Lithocholate [cytosol]
   Genes: V3C99_000669 or V3C99_010964
   Evidence: PMID 25210150, 26579438

614. Transport of SerTrpHis, Extracellular (MAR10915)
   H+ [extracellular] + Seryl-Tryptophanyl-Histidine [extracellular] <-> H+ [cytosol] + Seryl-Tryptophanyl-Histidine [cytosol]
   Genes: V3C99_005060

615. MAR05435
   2 Na+ [extracellular] + taurolithocholate [extracellular] -> 2 Na+ [cytosol] + taurolithocholate [cytosol]
   Genes: V3C99_000669 or V3C99_010964
   Evidence: PMID 11076396, 11819755, 17404808, 6384004

616. Transport of ThrIleArg, Extracellular (MAR10921)
   H+ [extracellular] + Threonyl-Isoleucyl-Arginine [extracellular] <-> H+ [cytosol] + Threonyl-Isoleucyl-Arginine [cytosol]
   Genes: V3C99_005060

617. Transport of AsnMetPro, Extracellular (MAR10768)
   H+ [extracellular] + Asparaginyl-Methionyl-Proline [extracellular] <-> H+ [cytosol] + Asparaginyl-Methionyl-Proline [cytosol]
   Genes: V3C99_005060

618. MAR07397
   H2O + keratan sulfate I, degradation product 18 -> H+ + keratan sulfate I, degradation product 19 + sulfate  (lysosome)
   Genes: V3C99_006464

619. steroid,reduced-adrenal-ferredoxin:oxygen oxidoreductase (11-hydroxylating) (MAR01989)
   17alpha-hydroxyprogesterone + H+ + NADPH + O2 -> 21-deoxycortisol + H2O + NADP+  (cytosol)
   Genes: V3C99_012602

620. MAR00177
   ATP + CoA + nonanoic acid -> AMP + nonanoyl-CoA + PPi  (cytosol)
   Genes: V3C99_019068

621. 3-Dehydrochenodeoxycholic acid transport via sodium cotransport (MAR12149)
   2 Na+ [extracellular] + 3-Dehydrochenodeoxychollyc acid; 7oxo-3alpha-hydroxy-5beta-cholan-24-oic acid [extracellular] -> 2 Na+ [cytosol] + 3-Dehydrochenodeoxychollyc acid; 7oxo-3alpha-hydroxy-5beta-cholan-24-oic acid [cytosol]
   Genes: V3C99_000669 or V3C99_010964
   Evidence: PMID 25210150, 26579438

622. Transport of HisGluGln, Extracellular (MAR10825)
   H+ [extracellular] + Histidyl-Glutamyl-Glutamine [extracellular] <-> H+ [cytosol] + Histidyl-Glutamyl-Glutamine [cytosol]
   Genes: V3C99_005060

623. MAR07389
   H2O + keratan sulfate I, degradation product 12 -> H+ + keratan sulfate I, degradation product 13 + sulfate  (lysosome)
   Genes: V3C99_006464

624. Transport of TrpLys, Extracellular (MAR10942)
   H+ [extracellular] + Tryptophanyl-Lysine [extracellular] <-> H+ [cytosol] + Tryptophanyl-Lysine [cytosol]
   Genes: V3C99_005060

625. MAR03488
   (2R)-pristanal + H2O + NAD+ -> (2R)-pristanic acid + 2 H+ + NADH  (peroxisome)
   Genes: V3C99_008294
   Evidence: PMID 9662422, 11356164

626. Transport of LysArgLeu, Extracellular (MAR10857)
   H+ [extracellular] + Lysyl-Arginyl-Leucine [extracellular] <-> H+ [cytosol] + Lysyl-Arginyl-Leucine [cytosol]
   Genes: V3C99_005060

627. Transport of TrpIleTrp, Extracellular (MAR10940)
   H+ [extracellular] + Tryptophanyl-Isoleucyl-Tryptophan [extracellular] <-> H+ [cytosol] + Tryptophanyl-Isoleucyl-Tryptophan [cytosol]
   Genes: V3C99_005060

628. MAR02009
   11-deoxycorticosterone + H+ + NADPH + O2 -> corticosterone + H2O + NADP+  (mitochondria)
   Genes: V3C99_012602
   Evidence: PMID 2592361, 1741400

629. MAR02010
   corticosterone + H+ + NADPH + O2 -> 18-hydroxycorticosterone + H2O + NADP+  (mitochondria)
   Genes: V3C99_012602
   Evidence: PMID 2592361, 2256920

630. MAR02011
   18-hydroxycorticosterone + H+ + NADPH + O2 -> aldosterone + 2 H2O + NADP+  (mitochondria)
   Genes: V3C99_012602
   Evidence: PMID 2592361, 2256920

631. MAR05438
   glycoursodeoxycholate [extracellular] + 2 Na+ [extracellular] -> glycoursodeoxycholate [cytosol] + 2 Na+ [cytosol]
   Genes: V3C99_000669 or V3C99_010964
   Evidence: PMID 11076396, 11819755, 17404808, 6384004

632. MAR03487
   H+ + NADPH + 3-oxoeicosa-cis,cis-11,14-dienoyl-CoA <-> NADP+ + (3S)-hydroxy-eicosa-cis,cis-11,14-dienoyl-CoA  (endoplasmic reticulum)
   Genes: V3C99_009904
   Evidence: PMID 10970790

633. MAR03490
   (3S)-hydroxy-eicosa-cis,cis-11,14-dienoyl-CoA <-> trans,cis,cis-2,11,14-eicosatrienoyl-CoA + H2O  (endoplasmic reticulum)
   Genes: V3C99_009904
   Evidence: PMID 10970790

634. MAR03492
   H+ + NADPH + trans,cis,cis-2,11,14-eicosatrienoyl-CoA <-> (11Z,14Z)-eicosadienoyl-CoA + NADP+  (endoplasmic reticulum)
   Genes: V3C99_009904
   Evidence: PMID 10970790

635. Transport of 3Alpha, 7Alpha-Dihydroxy-5Beta-Cholestanate, Sodium Symport (MAR11375)
   3alpha,7alpha-dihydroxy-5beta-cholestanate [cytosol] + Na+ [cytosol] <-> Na+ [extracellular] + 3alpha,7alpha-dihydroxy-5beta-cholestanate [extracellular]
   Genes: V3C99_000669
   Evidence: PMID 19498215

636. Transport of TyrCysThr, Extracellular (MAR10962)
   H+ [extracellular] + Tyrosyl-Cysteinyl-Threonine [extracellular] <-> H+ [cytosol] + Tyrosyl-Cysteinyl-Threonine [cytosol]
   Genes: V3C99_005060

637. MAR03495
   H+ + NADPH + 3-oxo-docosa-cis,cis,cis-10,13,16-trienoyl-CoA <-> NADP+ + 3(S)-hydroxy-10,13,16-all-cis-docosatrienoyl-CoA  (endoplasmic reticulum)
   Genes: V3C99_009904
   Evidence: PMID 10970790

638. MAR03496
   3(S)-hydroxy-10,13,16-all-cis-docosatrienoyl-CoA <-> trans,cis,cis,cis-2,10,13,16-docosatetraenoyl-CoA + H2O  (endoplasmic reticulum)
   Genes: V3C99_009904
   Evidence: PMID 10970790

639. MAR03497
   H+ + NADPH + trans,cis,cis,cis-2,10,13,16-docosatetraenoyl-CoA <-> 10,13,16-docosatrienoyl-CoA + NADP+  (endoplasmic reticulum)
   Genes: V3C99_009904
   Evidence: PMID 10970790

640. 12-Dehydrocholic acid transport via sodium cotransport (MAR12144)
   2 Na+ [extracellular] + 12-Dehydrocholic acid; 12-Oxodeoxycholic acid; 12oxo-3alpha,7alpha-Dihydroxy-5beta-cholan-24-oic acid [extracellular] -> 2 Na+ [cytosol] + 12-Dehydrocholic acid; 12-Oxodeoxycholic acid; 12oxo-3alpha,7alpha-Dihydroxy-5beta-cholan-24-oic acid [cytosol]
   Genes: V3C99_000669 or V3C99_010964
   Evidence: PMID 25210150, 26579438

641. Transport of ArgSerSer, Extracellular (MAR10762)
   H+ [extracellular] + Arginyl-Seryl-Serine [extracellular] <-> H+ [cytosol] + Arginyl-Seryl-Serine [cytosol]
   Genes: V3C99_005060

642. Transport of ArgArgLys, Extracellular (MAR10749)
   H+ [extracellular] + Arginyl-Arginyl-Lysine [extracellular] <-> H+ [cytosol] + Arginyl-Arginyl-Lysine [cytosol]
   Genes: V3C99_005060

643. Transport of TrpProLeu, Extracellular (MAR10947)
   H+ [extracellular] + Tryptophanyl-Prolyl-Leucine [extracellular] <-> H+ [cytosol] + Tryptophanyl-Prolyl-Leucine [cytosol]
   Genes: V3C99_005060

644. MAR03417
   H+ + NADPH + 3-oxo-all-cis-6,9,12,15,18-tetracosapentaenoyl-CoA <-> 3(S)-hydroxy-tetracosa-9,12,15,18,21-all-cis-pentaenoyl-CoA + NADP+  (endoplasmic reticulum)
   Genes: V3C99_009904
   Evidence: PMID 10970790

645. MAR03418
   3(S)-hydroxy-tetracosa-9,12,15,18,21-all-cis-pentaenoyl-CoA <-> H2O + 2-trans-9,12,15,18,21-all-cis-tetracosahexaenoyl-CoA  (endoplasmic reticulum)
   Genes: V3C99_009904
   Evidence: PMID 10970790

646. MAR03412
   2-trans-9,12,15,18,21-all-cis-tetracosahexaenoyl-CoA + H+ + NADPH <-> Tetracosa-9,12,15,18,21-All-Cis-Pentaenoyl Coenzyme A + NADP+  (endoplasmic reticulum)
   Genes: V3C99_009904
   Evidence: PMID 10970790

647. Transport of PheAsp, Extracellular (MAR10876)
   H+ [extracellular] + Phenylalanyl-Aspartate [extracellular] <-> H+ [cytosol] + Phenylalanyl-Aspartate [cytosol]
   Genes: V3C99_005060

648. MAR07381
   H2O + keratan sulfate I, degradation product 6 -> H+ + keratan sulfate I, degradation product 7 + sulfate  (lysosome)
   Genes: V3C99_006464

649. D-Proline Oxidase, Perixosomal (MAR00442)
   D-proline + FAD -> 1-pyrroline-2-carboxylate + FADH2 + H+  (peroxisome)
   Genes: V3C99_006169 or V3C99_015739
   Evidence: PMID 16141519

650. Transport of Glycyl-Glycine by the Apical Pept1 Amino Acid Transporters (MAR06899)
   Glycyl-Glycine [extracellular] -> Glycyl-Glycine [cytosol]
   Genes: V3C99_005060
   Evidence: PMID 7858848, 14965252, 14977407, 10330047

651. Transport of CysAsnMet, Extracellular (MAR10786)
   H+ [extracellular] + Cystyl-Asparaginyl-Methionine [extracellular] <-> H+ [cytosol] + Cystyl-Asparaginyl-Methionine [cytosol]
   Genes: V3C99_005060

652. MAR07421
   H2O + keratan sulfate I, degradation product 36 -> H+ + keratan sulfate I, degradation product 37 + sulfate  (lysosome)
   Genes: V3C99_006464

653. MAR05071
   lysine [extracellular] -> lysine [cytosol]
   Genes: V3C99_011188 or V3C99_013404
   Evidence: PMID 17466261, 7718542, 10049700, 10072483, 10391915, 10574970, 11004451, 11311135, 11389679, 11557028, 11564694, 11742812, 11827462, 12117417, 12824232, 14574404, 14770310, 7690540, 9751058, 9759917, 12883891, 16288981, 1904693, 4424190, 6432599, 9868191, 15465786, 16082501

654. Transport of TrpAspAsp, Extracellular (MAR10929)
   H+ [extracellular] + Tryptophanyl-Aspartyl-Aspartate [extracellular] <-> H+ [cytosol] + Tryptophanyl-Aspartyl-Aspartate [cytosol]
   Genes: V3C99_005060

655. Farnesyltranstransferase (MAR11408)
   farnesyl-PP + isopentenyl-pPP -> 2-Trans,6-Trans,10-Trans-Geranylgeranyl Diphosphate + PPi  (cytosol)
   Genes: V3C99_008853
   Evidence: PMID 17477828, 17477829

656. Transport of TyrAlaPhe, Extracellular (MAR10957)
   H+ [extracellular] + Tyrosyl-Alaninyl-Phenylalanine [extracellular] <-> H+ [cytosol] + Tyrosyl-Alaninyl-Phenylalanine [cytosol]
   Genes: V3C99_005060

657. Transport of HisLysIle, Extracellular (MAR10830)
   H+ [extracellular] + Histidyl-Lysyl-Isoleucine [extracellular] <-> H+ [cytosol] + Histidyl-Lysyl-Isoleucine [cytosol]
   Genes: V3C99_005060

658. Transport of TyrCysGly, Extracellular (MAR10961)
   H+ [extracellular] + Tyrosyl-Cysteinyl-Glycine [extracellular] <-> H+ [cytosol] + Tyrosyl-Cysteinyl-Glycine [cytosol]
   Genes: V3C99_005060

659. MAR07231
   heparan sulfate, degradation product 5 + H2O -> heparan sulfate, degradation product 6 + H+ + sulfate  (lysosome)
   Genes: V3C99_006464

660. MAR05153
   1254 ATP + 24 glycyl-tRNA(gly) + 1255 H2O + 26 L-alanyl-tRNA(ala) + 7 L-arginyl-tRNA(arg) + 19 L-asparaginyl-tRNA(asn) + 24 L-aspartyl-tRNA(asp) + 3 L-cysteinyl-tRNA(cys) + 18 L-glutaminyl-tRNA(gln) + 32 L-glutamyl-tRNA(glu) + 13 L-histidyl-tRNA(his) + 20 L-isoleucyl-tRNA(ile) + 51 L-leucyl-tRNA(leu) + 34 L-lysyl-tRNA(lys) + 10 L-methionyl-tRNA(met) + 27 L-phenylalanyl-tRNA(phe) + 19 L-prolyl-tRNA(pro) + 25 L-seryl-tRNA(ser) + 30 L-threonyl-tRNA(thr) + 3 L-tryptophanyl-tRNA(trp) + 6 L-tyrosyl-tRNA(tyr) + 27 L-valyl-tRNA(val) -> 1254 ADP + antitrypsin + 1657 H+ + 1254 Pi + 26 tRNA(ala) + 7 tRNA(arg) + 19 tRNA(asn) + 24 tRNA(asp) + 3 tRNA(cys) + 18 tRNA(gln) + 32 tRNA(glu) + 24 tRNA(gly) + 13 tRNA(his) + 20 tRNA(ile) + 51 tRNA(leu) + 34 tRNA(lys) + 10 tRNA(met) + 27 tRNA(phe) + 19 tRNA(pro) + 25 tRNA(ser) + 30 tRNA(thr) + 3 tRNA(trp) + 6 tRNA(tyr) + 27 tRNA(val)  (cytosol)
   Genes: V3C99_009305 or V3C99_009309 or V3C99_009310 or V3C99_009312 or V3C99_014322

661. Transport of ArgArg, Extracellular (MAR10748)
   H+ [extracellular] + Arginyl-Arginine [extracellular] <-> H+ [cytosol] + Arginyl-Arginine [cytosol]
   Genes: V3C99_005060

662. Transport of Glycylsarcosine by the Apical Pept1 Amino Acid Transporters (MAR06917)
   H+ [extracellular] + Glycylsarcosine [extracellular] -> Glycylsarcosine [cytosol] + H+ [cytosol]
   Genes: V3C99_005060
   Evidence: PMID 7858848, 14965252, 14977407, 10330047

663. Transport of TrpThrIle, Extracellular (MAR10951)
   H+ [extracellular] + Tryptophanyl-Threonyl-Isoleucine [extracellular] <-> H+ [cytosol] + Tryptophanyl-Threonyl-Isoleucine [cytosol]
   Genes: V3C99_005060

664. Transport of ValLeuPhe, Extracellular (MAR10972)
   H+ [extracellular] + Valyl-Leucyl-Phenylalanine [extracellular] <-> H+ [cytosol] + Valyl-Leucyl-Phenylalanine [cytosol]
   Genes: V3C99_005060

665. MAR03527
   2(S),6-dimethyl-heptanoyl-CoA + FAD -> 2,6-dimethyl-trans-2-heptenoyl-CoA + FADH2  (mitochondria)
   Genes: V3C99_001197
   Evidence: PMID 10407780, 9819701, 9469587

666. MAR08632
   bilirubin-monoglucuronoside [extracellular] + HCO3- [cytosol] -> bilirubin-monoglucuronoside [cytosol] + HCO3- [extracellular]
   Genes: V3C99_014582

667. Transport of MetMetIle, Extracellular (MAR10872)
   H+ [extracellular] + Methionyl-Methionyl-Isoleucine [extracellular] <-> H+ [cytosol] + Methionyl-Methionyl-Isoleucine [cytosol]
   Genes: V3C99_005060

668. ATP:choline phosphotransferase (MAR00636)
   ATP + choline -> ADP + H+ + phosphocholine  (cytosol)
   Genes: V3C99_007710
   Evidence: PMID 11964179, 1618328, 199433, 9370318

669. Transport of AspAlaArg, Extracellular (MAR10774)
   H+ [extracellular] + Asparaginyl-Alanyl-Arginine [extracellular] <-> H+ [cytosol] + Asparaginyl-Alanyl-Arginine [cytosol]
   Genes: V3C99_005060

670. Ursodeoxycholic acid transport via sodium cotransport (MAR12307)
   2 Na+ [extracellular] + ursodeoxycholate [extracellular] -> 2 Na+ [cytosol] + ursodeoxycholate [cytosol]
   Genes: V3C99_000669 or V3C99_010964
   Evidence: PMID 25210150, 26579438

671. MAR03607
   H+ + NADPH + 3-oxo-11-cis-eicosenoyl-CoA <-> 3(S)-hydroxy-11-cis-eicosenoyl-CoA + NADP+  (endoplasmic reticulum)
   Genes: V3C99_009904
   Evidence: PMID 10970790

672. MAR03608
   3(S)-hydroxy-11-cis-eicosenoyl-CoA <-> H2O + trans,cis-2,11-eicosadienoyl-CoA  (endoplasmic reticulum)
   Genes: V3C99_009904
   Evidence: PMID 10970790

673. MAR03609
   trans,cis-2,11-eicosadienoyl-CoA + H+ + NADPH <-> (11Z)-eicosenoyl-CoA + NADP+  (endoplasmic reticulum)
   Genes: V3C99_009904
   Evidence: PMID 10970790

674. Transport of PheLeuAsp, Extracellular (MAR10879)
   H+ [extracellular] + Phenylalanyl-Leucyl-Aspartate [extracellular] <-> H+ [cytosol] + Phenylalanyl-Leucyl-Aspartate [cytosol]
   Genes: V3C99_005060

675. Transport of GlyLysCys, Extracellular (MAR10815)
   H+ [extracellular] + Glycyl-Lysyl-Cysteine [extracellular] <-> H+ [cytosol] + Glycyl-Lysyl-Cysteine [cytosol]
   Genes: V3C99_005060

676. Transport of AlaHisAla, Extracellular (MAR10743)
   H+ [extracellular] + Alanyl-Histidyl-Alanine [extracellular] <-> H+ [cytosol] + Alanyl-Histidyl-Alanine [cytosol]
   Genes: V3C99_005060

677. Transport of ValArgGly, Extracellular (MAR10970)
   H+ [extracellular] + Valyl-Arginyl-Glycine [extracellular] <-> H+ [cytosol] + Valyl-Arginyl-Glycine [cytosol]
   Genes: V3C99_005060

678. MAR00165
   ATP + CoA + valeric acid -> AMP + pentanoyl-CoA + PPi  (cytosol)
   Genes: V3C99_019068

679. Transport of TrpGlyLeu, Extracellular (MAR10935)
   H+ [extracellular] + Tryptophanyl-Glycyl-Leucine [extracellular] <-> H+ [cytosol] + Tryptophanyl-Glycyl-Leucine [cytosol]
   Genes: V3C99_005060

680. Transport of GluIleLys, Extracellular (MAR10806)
   H+ [extracellular] + Glutamyl-Isoleucyl-Lysine [extracellular] <-> H+ [cytosol] + Glutamyl-Isoleucyl-Lysine [cytosol]
   Genes: V3C99_005060

681. Transport of HisPheArg, Extracellular (MAR10835)
   H+ [extracellular] + Histidyl-Phenylalanyl-Arginine [extracellular] <-> H+ [cytosol] + Histidyl-Phenylalanyl-Arginine [cytosol]
   Genes: V3C99_005060

682. Peroxisomal Acyl Coenzyme A Thioesterase (MAR01675)
   H2O + phytanoyl-CoA -> CoA + H+ + phytanic acid  (peroxisome)
   Genes: V3C99_017659
   Evidence: PMID 10944470

683. Transport of PheLysPro, Extracellular (MAR10882)
   H+ [extracellular] + Phenylalanyl-Lysyl-Proline [extracellular] <-> H+ [cytosol] + Phenylalanyl-Lysyl-Proline [cytosol]
   Genes: V3C99_005060

684. Transport of GlnTyrLeu, Extracellular (MAR10802)
   H+ [extracellular] + Glutaminyl-Tyrosyl-Leucine [extracellular] <-> H+ [cytosol] + Glutaminyl-Tyrosyl-Leucine [cytosol]
   Genes: V3C99_005060

685. MAR07020
   aflatoxin B1 + H+ + NADPH + O2 -> aflatoxin B1-endo-8,9-epoxide + H2O + NADP+  (cytosol)
   Genes: V3C99_012815 or V3C99_013232 or V3C99_013894 or V3C99_015041

686. MAR07487
   H2O + keratan sulfate II (core 4-linked), degradation product 3 -> H+ + keratan sulfate II (core 4-linked), degradation product 4 + sulfate  (lysosome)
   Genes: V3C99_006464

687. MAR00168
   ATP + CoA + hexanoic acid -> AMP + hexanoyl-CoA + PPi  (cytosol)
   Genes: V3C99_019068

688. Transport of LeuVal, Extracellular (MAR10856)
   H+ [extracellular] + Leucyl-Valine [extracellular] <-> H+ [cytosol] + Leucyl-Valine [cytosol]
   Genes: V3C99_005060

689. Transport of ProCys, Extracellular (MAR10896)
   H+ [extracellular] + Prolyl-Cysteine [extracellular] <-> H+ [cytosol] + Prolyl-Cysteine [cytosol]
   Genes: V3C99_005060

690. Transport of CysLeuThr, Extracellular (MAR10792)
   H+ [extracellular] + Cystyl-Leucyl-Threonine [extracellular] <-> H+ [cytosol] + Cystyl-Leucyl-Threonine [cytosol]
   Genes: V3C99_005060

691. Beta Oxidation of Long Chain Fatty Acid (MAR00970)
   (4Z,7Z,10Z,13Z,16Z,19Z)-docosahexaenoyl-CoA + CoA + H2O + NAD+ -> (5Z,8Z,11Z,14Z,17Z)-eicosapentaenoyl-CoA + acetyl-CoA + H+ + NADH  (mitochondria)
   Genes: (V3C99_001197 and V3C99_002456 and V3C99_005832 and V3C99_011883) or (V3C99_001197 and V3C99_002456 and V3C99_005832 and V3C99_011883 and V3C99_013502) or (V3C99_002456 and V3C99_005832 and V3C99_011883) or (V3C99_002456 and V3C99_005832 and V3C99_011883 and V3C99_013502)
   Evidence: PMID 2565344, 3035565

692. Transport of AspAsnGlu, Extracellular (MAR10775)
   H+ [extracellular] + Aspartyl-Asparaginyl-Glutamate [extracellular] <-> H+ [cytosol] + Aspartyl-Asparaginyl-Glutamate [cytosol]
   Genes: V3C99_005060

693. 11-deoxycorticosterone,reduced ferredoxin:oxygen oxidoreductase (11-hydroxylating) (MAR01942)
   11-deoxycorticosterone + 2 H+ + O2 + 2 reduced ferredoxin -> corticosterone + H2O + 2 oxidized ferredoxin  (cytosol)
   Genes: V3C99_012602

694. Transport of PheGlnPhe, Extracellular (MAR10877)
   H+ [extracellular] + Phenylalanyl-Glutaminyl-Phenylalanine [extracellular] <-> H+ [cytosol] + Phenylalanyl-Glutaminyl-Phenylalanine [cytosol]
   Genes: V3C99_005060

695. 7-Dehydrochenodeoxycholic acid transport via sodium cotransport (MAR12163)
   2 Na+ [extracellular] + 7-Dehydrochenodeoxycholic acid; 7oxo-3alpha-hydroxy-5beta-cholan-24-oic acid [extracellular] -> 2 Na+ [cytosol] + 7-Dehydrochenodeoxycholic acid; 7oxo-3alpha-hydroxy-5beta-cholan-24-oic acid [cytosol]
   Genes: V3C99_000669 or V3C99_010964
   Evidence: PMID 25210150, 26579438

696. Hydroxylation of Androst-4-Ene-3, 17-Dione (MAR09937)
   4-androstene-3,17-dione + H+ + NADPH + O2 -> H2O + NADP+ + 19-Hydroxyandrost-4-Ene-3,17-Dione  (cytosol)
   Genes: V3C99_012815 or V3C99_013232 or V3C99_013894 or V3C99_015041 or V3C99_015153
   Evidence: PMID 21962087

697. calciol,NADPH-hemoprotein reductase:oxygen oxidoreductase (25-hydroxylating) (MAR02115)
   H+ + NADPH + O2 + vitamin D3 -> calcidiol + H2O + NADP+  (cytosol)
   Genes: V3C99_012815 or V3C99_013232 or V3C99_013894 or V3C99_015041 or V3C99_015153
   Evidence: PMID 15465040, 7937829

698. Acid Phosphatase (FMN), Extracellular (MAR08969)
   H2O + FMN -> Pi + riboflavin  (extracellular)
   Genes: V3C99_008215

699. Arginine Transport by B0At3 (MAR09871)
   arginine [extracellular] + chloride [extracellular] + Na+ [extracellular] -> arginine [cytosol] + chloride [cytosol] + Na+ [cytosol]
   Genes: V3C99_017463

700. Transport of ThrTyrMet, Extracellular (MAR10926)
   H+ [extracellular] + Threonyl-Tyrosyl-Methionine [extracellular] <-> H+ [cytosol] + Threonyl-Tyrosyl-Methionine [cytosol]
   Genes: V3C99_005060

701. Isochenodeoxycholic acid transport via sodium cotransport (MAR12268)
   2 Na+ [extracellular] + Isochenodeoxycholic acid; 3beta,7alpha-Dihydroxy-5beta-cholanic acid [extracellular] -> 2 Na+ [cytosol] + Isochenodeoxycholic acid; 3beta,7alpha-Dihydroxy-5beta-cholanic acid [cytosol]
   Genes: V3C99_000669 or V3C99_010964
   Evidence: PMID 25210150, 26579438

702. Transport of IleProLys, Extracellular (MAR10843)
   H+ [extracellular] + Isolecyl-Prolyl-Lysine [extracellular] <-> H+ [cytosol] + Isolecyl-Prolyl-Lysine [cytosol]
   Genes: V3C99_005060

703. Transport of 7-Ketolithocholate, Sodium Symport (MAR11389)
   Na+ [cytosol] + 7-Ketolithocholate [cytosol] <-> Na+ [extracellular] + 7-Ketolithocholate [extracellular]
   Genes: V3C99_000669
   Evidence: PMID 19498215

704. Transport of LysTrpArg, Extracellular (MAR10863)
   H+ [extracellular] + Lysyl-Tryptophanyl-Arginine [extracellular] <-> H+ [cytosol] + Lysyl-Tryptophanyl-Arginine [cytosol]
   Genes: V3C99_005060

705. MAR08220
   dihydroceramide pool + FAD -> ceramide pool + FADH2  (cytosol)
   Genes: V3C99_010437

706. Transport of ValTrpVal, Extracellular (MAR10978)
   H+ [extracellular] + Valyl-Tryptophanyl-Valine [extracellular] <-> H+ [cytosol] + Valyl-Tryptophanyl-Valine [cytosol]
   Genes: V3C99_005060

707. Transport of LysValPhe, Extracellular (MAR10865)
   H+ [extracellular] + Lysyl-Valyl-Phenylalanine [extracellular] <-> H+ [cytosol] + Lysyl-Valyl-Phenylalanine [cytosol]
   Genes: V3C99_005060

708. MAR07385
   H2O + keratan sulfate I, degradation product 9 -> H+ + keratan sulfate I, degradation product 10 + sulfate  (lysosome)
   Genes: V3C99_006464

709. MAR00754
   dihydroceramide pool + H+ + NADPH + O2 -> ceramide pool + 2 H2O + NADP+  (cytosol)
   Genes: V3C99_010437
   Evidence: PMID 11937514, 9188692, 16137923, 9312549, 9677340, 8449895, 10880336, 10722759

710. Palmitoyl Coenzyme A Hydrolase (MAR02500)
   eicosanoyl-CoA + H2O <-> eicosanoate + CoA + H+  (mitochondria)
   Genes: V3C99_017659
   Evidence: PMID 10092594, 10578051, 16103133, 16940157, 9153233

711. Transport of MetGlnTyr, Extracellular (MAR10869)
   H+ [extracellular] + Methionyl-Glutaminyl-Tyrosine [extracellular] <-> H+ [cytosol] + Methionyl-Glutaminyl-Tyrosine [cytosol]
   Genes: V3C99_005060

712. Transport of PhePheAsn, Extracellular (MAR10884)
   H+ [extracellular] + Phenylalanyl-Phenylalaninyl-Asparagine [extracellular] <-> H+ [cytosol] + Phenylalanyl-Phenylalaninyl-Asparagine [cytosol]
   Genes: V3C99_005060

713. Transport of GlnLysLys, Extracellular (MAR10798)
   H+ [extracellular] + Glutaminyl-Lysyl-Lysine [extracellular] <-> H+ [cytosol] + Glutaminyl-Lysyl-Lysine [cytosol]
   Genes: V3C99_005060

714. Palmitoyl Coenzyme A Hydrolase (MAR02504)
   docosanoyl-CoA + H2O <-> behenic acid + CoA + H+  (mitochondria)
   Genes: V3C99_017659
   Evidence: PMID 10092594, 10578051, 16103133, 16940157, 9153233

715. MAR07934
   11-deoxycorticosterone + H+ + NADPH + 2 O2 -> aldosterone + 2 H2O + NADP+  (mitochondria)
   Genes: V3C99_012602

716. Transport of 5-Amino-4-Oxopentanoate, Proton Symport (MAR09985)
   5-aminolevulinate [cytosol] + 2 H+ [cytosol] <-> 2 H+ [extracellular] + 5-aminolevulinate [extracellular]
   Genes: V3C99_005060
   Evidence: PMID 19789362

717. MAR09610
   Na+ [extracellular] + succinate [extracellular] -> Na+ [cytosol] + succinate [cytosol]
   Genes: V3C99_002346 or V3C99_002695 or V3C99_010057

718. Transport of ValSerArg, Extracellular (MAR10976)
   H+ [extracellular] + Valyl-Seryl-Arginine [extracellular] <-> H+ [cytosol] + Valyl-Seryl-Arginine [cytosol]
   Genes: V3C99_005060

719. MAR03939
   2-amino-3-oxoadipate + CoA <-> glycine + succinyl-CoA  (mitochondria)
   Genes: V3C99_009637 or V3C99_009645
   Evidence: PMID 7592562

720. MAR09502
   oxytocin + H2O -> glycinamide + oxytocin 1-8 + H+  (cytosol)
   Genes: V3C99_017691

721. Valine Transport by B0At3 (MAR09909)
   chloride [extracellular] + Na+ [extracellular] + valine [extracellular] -> chloride [cytosol] + Na+ [cytosol] + valine [cytosol]
   Genes: V3C99_017463

722. Transport of ProLysPro, Extracellular (MAR10902)
   H+ [extracellular] + Prolyl-Lysyl-Proline [extracellular] <-> H+ [cytosol] + Prolyl-Lysyl-Proline [cytosol]
   Genes: V3C99_005060

723. MAR07413
   H2O + keratan sulfate I, degradation product 30 -> H+ + keratan sulfate I, degradation product 31 + sulfate  (lysosome)
   Genes: V3C99_006464

724. Transport of SerLysHis, Extracellular (MAR10913)
   H+ [extracellular] + Seryl-Lysyl-Histidine [extracellular] <-> H+ [cytosol] + Seryl-Lysyl-Histidine [cytosol]
   Genes: V3C99_005060

725. Transport of LysGlnPhe, Extracellular (MAR10859)
   H+ [extracellular] + Lysyl-Glutaminyl-Phenylalanine [extracellular] <-> H+ [cytosol] + Lysyl-Glutaminyl-Phenylalanine [cytosol]
   Genes: V3C99_005060

726. Transport of TyrAspArg, Extracellular (MAR10960)
   H+ [extracellular] + Tyrosyl-Aspartyl-Arginine [extracellular] <-> H+ [cytosol] + Tyrosyl-Aspartyl-Arginine [cytosol]
   Genes: V3C99_005060

727. Transport of GlnLysTrp, Extracellular (MAR10799)
   H+ [extracellular] + Glutaminyl-Lysyl-Tryptophan [extracellular] <-> H+ [cytosol] + Glutaminyl-Lysyl-Tryptophan [cytosol]
   Genes: V3C99_005060

728. Transport of GlyValHis, Extracellular (MAR10818)
   H+ [extracellular] + Glycyl-Valyl-Histidine [extracellular] <-> H+ [cytosol] + Glycyl-Valyl-Histidine [cytosol]
   Genes: V3C99_005060

729. tetrahydrobiopterin:NADP+ oxidoreductase (6-pyruvoyltetrahydropterin-forming) (MAR08739)
   6-pyruvoyltetrahydropterin + 2 H+ + 2 NADPH -> 2 NADP+ + tetrahydrobiopterin  (nucleus)
   Genes: V3C99_002931

730. Transport of GlnTrpGlu, Extracellular (MAR10801)
   H+ [extracellular] + Glutaminyl-Tryptophanyl-Glutamate [extracellular] <-> H+ [cytosol] + Glutaminyl-Tryptophanyl-Glutamate [cytosol]
   Genes: V3C99_005060

731. Transport of GluTrpAla, Extracellular (MAR10812)
   H+ [extracellular] + Glutamyl-Tryptophanyl-Alanine [extracellular] <-> H+ [cytosol] + Glutamyl-Tryptophanyl-Alanine [cytosol]
   Genes: V3C99_005060

732. Palmitoyl Coenzyme A Hydrolase (MAR02940)
   H2O + chenodeoxycholoyl-CoA <-> chenodiol + CoA + H+  (mitochondria)
   Genes: V3C99_017659
   Evidence: PMID 10817395, 10944470, 11454857, 11673457

733. MAR20177
   2-(1-hydroxypropyl)thiamine diphosphate + lipoamide -> thiamin-PP + S-propanoyldihydrolipoamide  (mitochondria)
   Genes: V3C99_000751 and V3C99_003430 and V3C99_012238
   Evidence: PMID 29752936

734. MAR20176
   4-methyl-2-oxopentanoate + H+ + thiamin-PP -> 2-(3-methyl-1-hydroxybutyl)thiamine diphosphate + CO2  (mitochondria)
   Genes: V3C99_000751 and V3C99_003430
   Evidence: PMID 29752936

735. Antiport of thiamine-diphosphate and dATP (MAR20183)
   dATP [cytosol] + thiamin-PP [mitochondria] <-> dATP [mitochondria] + thiamin-PP [cytosol]
   Genes: V3C99_009828
   Evidence: PMID 17035501

736. Antiport of thiamine-phosphate and dATP (MAR20182)
   dATP [cytosol] + thiamin-P [mitochondria] <-> dATP [mitochondria] + thiamin-P [cytosol]
   Genes: V3C99_009828
   Evidence: PMID 17035501

737. Antiport of thiamine-diphosphate and thiamine-phosphate (MAR20181)
   thiamin-P [cytosol] + thiamin-PP [mitochondria] <-> thiamin-P [mitochondria] + thiamin-PP [cytosol]
   Genes: V3C99_009828
   Evidence: PMID 17035501

738. MAR20175
   2-oxo-3-methylvalerate + H+ + thiamin-PP -> 2-(2-methyl-1-hydroxybutyl)thiamine diphosphate + CO2  (mitochondria)
   Genes: V3C99_000751 and V3C99_003430
   Evidence: PMID 29752936

739. MAR20173
   2-oxoadipate + H+ + thiamin-PP -> 2-(4-carboxy-1-hydroxybutyl)thiamine diphosphate + CO2  (mitochondria)
   Genes: V3C99_010277 or V3C99_010278 or V3C99_015252
   Evidence: PMID 29752936

740. MAR20174
   3-methyl-2-oxobutyrate + H+ + thiamin-PP -> 2-(2-methyl-1-hydroxypropyl)thiamine diphosphate + CO2  (mitochondria)
   Genes: V3C99_000751 and V3C99_003430
   Evidence: PMID 29752936

741. MAR20178
   S-propanoyldihydrolipoamide + CoA -> dihydrolipoamide + propanoyl-CoA  (mitochondria)
   Genes: V3C99_012238
   Evidence: PMID 3718468

742. Transport of HisTrpHis, Extracellular (MAR10837)
   H+ [extracellular] + Histidyl-Tryptophanyl-Histidine [extracellular] <-> H+ [cytosol] + Histidyl-Tryptophanyl-Histidine [cytosol]
   Genes: V3C99_005060

743. Transport of TrpProVal, Extracellular (MAR10948)
   H+ [extracellular] + Tryptophanyl-Prolyl-Valine [extracellular] <-> H+ [cytosol] + Tryptophanyl-Prolyl-Valine [cytosol]
   Genes: V3C99_005060

744. Transport of LeuAspLys, Extracellular (MAR10848)
   H+ [extracellular] + Leucyl-Aspartyl-Lysine [extracellular] <-> H+ [cytosol] + Leucyl-Aspartyl-Lysine [cytosol]
   Genes: V3C99_005060

745. ATP:glycerol 3-phosphotransferase (MAR00448), EC 2.7.1.30
   ATP + glycerol -> ADP + H+ + sn-glycerol-3-phosphate  (mitochondria)
   Evidence: PMID 6316940

746. ATP:glycerol 3-phosphotransferase (MAR00450), EC 2.7.1.30
   ATP + glycerol -> ADP + H+ + sn-glycerol-3-phosphate  (cytosol)
   Evidence: PMID 15845384, 6316940

747. MAR06389
   Pi [mitochondria] + sn-glycerol-3-phosphate [cytosol] -> Pi [cytosol] + sn-glycerol-3-phosphate [mitochondria]
   Genes: V3C99_009799
   Evidence: PMID 12811562